Tetrahydrobiopterin biosynthesis in Tetraodon nigroviridis

Class: Cofactor biosynthesis. Proteins placed by automatic annotation (unreviewed entries).

Sub-pathway: tetrahydrobiopterin from 7,8-dihydroneopterin triphosphate
Step 1 of 3: 6-pyruvoyltetrahydropterin synthase (EC 4.2.3.12). Genes: ENSTNIG00000006862.1 (Q4SSZ9)
  7,8-dihydroneopterin 3'-triphosphate = 6-pyruvoyl-5,6,7,8-tetrahydropterin + triphosphate + H(+) [RHEA:22048]
